Pathway: Lipopolysaccharide biosynthesis - Paraurantiacibacter namhicola
KEGG pathway anh00540
Organism: Paraurantiacibacter namhicola (Prokaryotes > Bacteria > Alphaproteobacteria > Paraurantiacibacter)
The steps and any description are KEGG's general ones. This genome's genes are matched to them by orthology.
Class: Metabolism > Glycan biosynthesis and metabolism

## Reactions
* Lipid IVB => Deacyl-lipid IVB. Lipid IVB + H2O <=> Deacyl-lipid IVB + (R)-3-Hydroxymyristic acid (R12198, EC 3.1.1.-). Catalysed by lipid A 3-O-deacylase: A6F65_00194.
* 2,3,2'3'-Tetrakis(3-hydroxytetradecanoyl)-D-glucosaminyl-1,6-beta-D-glucosamine 1,4'-bisphosphate => Deacyl-lipid IVA. 2,3,2'3'-Tetrakis(3-hydroxytetradecanoyl)-D-glucosaminyl-1,6-beta-D-glucosamine 1,4'-bisphosphate + H2O <=> Deacyl-lipid IVA + (R)-3-Hydroxymyristic acid (R12199, EC 3.1.1.-). Catalysed by lipid A 3-O-deacylase: A6F65_00194.
